Organism: Cellulosimicrobium cellulans F16. Proteins placed by automatic annotation (unreviewed entries).

Member: trehalose-phosphatase (EC 3.1.3.12). Genes: M768_09180 (A0A0M0F9J7)
  alpha,alpha-trehalose 6-phosphate + H2O = alpha,alpha-trehalose + phosphate [RHEA:23420]
Other members. Genes: M768_20425 (A0A0M0F5W9)

Pathway: trehalose biosynthesis (glycan biosynthesis) in Cellulosimicrobium cellulans F16.
